Pathway: Cyanoamino acid metabolism - Apilactobacillus apisilvae
KEGG pathway aapi00460
Organism: Apilactobacillus apisilvae (Prokaryotes > Bacteria > Bacilli > Apilactobacillus)
The steps and any description are KEGG's general ones. This genome's genes are matched to them by orthology.
Class: Metabolism > Metabolism of other amino acids

Reactions
  L-Asparagine => L-Aspartate. L-Asparagine + H2O <=> L-Aspartate + Ammonia (R00485, EC 3.5.1.1). Catalysed by L-asparaginase: MOO46_03950.
  Glycine <=> L-Serine. 5,10-Methylenetetrahydrofolate + Glycine + H2O <=> Tetrahydrofolate + L-Serine (R00945, EC 2.1.2.1). Catalysed by glycine hydroxymethyltransferase: MOO46_00505, MOO46_00615.
